Organism: Arabidopsis halleri
Source: PlantRegMap
Method: promoter motif matches that lie in conserved elements or pass the FunTFBS conservation filter

Targets with a functional binding site (FunTFBS) (6):
Araha.0738s0003 Araha.10584s0001 Araha.12632s0010 Araha.23460s0004 Araha.5052s0018 Araha.9617s0002

Targets with a motif in a conserved element (125):
Araha.5715s0008 Araha.6900s0003 Araha.21058s0001 Araha.26107s0001 Araha.2452s0002 Araha.22099s0002 Araha.19794s0002 Araha.1407s0007 Araha.3779s0001 Araha.2637s0001 Araha.9544s0003 Araha.10656s0004 Araha.68467s0003 Araha.12964s0002 Araha.4425s0011 Araha.3015s0005 Araha.1212s0008 Araha.9164s0002 Araha.28348s0002 Araha.2722s0014 Araha.4229s0002 Araha.5150s0020 Araha.10220s0002 Araha.2549s0010 Araha.10220s0003
Araha.0550s0002 Araha.3440s0003 Araha.8855s0009 Araha.6345s0007 Araha.11735s0004 Araha.3842s0006 Araha.1906s0018 Araha.5970s0005 Araha.3539s0020 Araha.29413s0011 Araha.4543s0001 Araha.23435s0007 Araha.9818s0005 Araha.9925s0013 Araha.15805s0012 Araha.7647s0002 Araha.30177s0006 Araha.12661s0005 Araha.44914s0002 Araha.18637s0003 Araha.4629s0017 Araha.15447s0006 Araha.2734s0003 Araha.7640s0005 Araha.0396s0009
Araha.14832s0002 Araha.35276s0007 Araha.4285s0001 Araha.16361s0002 Araha.23100s0002 Araha.1388s0006 Araha.23368s0021 Araha.20926s0003 Araha.13512s0004 Araha.1853s0011 Araha.35397s0005 Araha.21147s0008 Araha.0395s0010 Araha.4429s0004 Araha.14007s0008 Araha.9513s0001 Araha.51292s0001 Araha.11630s0005 Araha.18939s0005 Araha.11735s0005 Araha.4654s0001 Araha.18013s0002 Araha.14803s0004 Araha.1682s0006 Araha.2050s0008
Araha.4414s0009 Araha.2490s0011 Araha.12215s0006 Araha.14574s0001 Araha.7640s0006 Araha.7612s0003 Araha.20468s0004 Araha.0550s0014 Araha.2161s0006 Araha.3015s0004 Araha.28272s0006 Araha.1249s0004 Araha.22300s0002 Araha.1578s0023 Araha.1407s0032 Araha.0398s0004 Araha.4229s0013 Araha.0028s0007 Araha.9513s0004 Araha.3449s0010 Araha.5797s0001 Araha.30043s0007 Araha.13178s0006 Araha.18459s0021 Araha.5789s0006
Araha.16647s0007 Araha.12381s0004 Araha.6699s0020 Araha.8919s0003 Araha.6366s0008 Araha.0310s0009 Araha.19508s0004 Araha.11868s0001 Araha.10518s0002 Araha.13949s0007 Araha.16647s0006 Araha.0490s0005 Araha.0111s0003 Araha.27825s0005 Araha.3403s0023 Araha.0620s0007 Araha.11074s0004 Araha.3845s0010 Araha.5372s0001 Araha.18479s0009 Araha.39620s0002 Araha.25145s0001 Araha.38479s0002 Araha.10976s0003 Araha.3539s0021

Regulon: Araha.9810s0004 targets
